Pathway: Carbon fixation in photosynthetic organisms - Saccharomyces paradoxus
KEGG pathway spao00710
Organism: Saccharomyces paradoxus (Eukaryotes > Fungi > Ascomycetes > Saccharomycetes)
Projected from a reference pathway through KEGG orthologs, so not all of it need apply to this organism.
Class: Metabolism > Energy metabolism

Reductive pentose phosphate cycle (Calvin cycle) (module M00165, partly present):
1. CO2 + D-Ribulose 1,5-bisphosphate => 3-Phospho-D-glycerate. Reaction R00024. No gene is listed for this step.
2. 3-Phospho-D-glycerate => 3-Phospho-D-glyceroyl phosphate. ATP + 3-Phospho-D-glycerate <=> ADP + 3-Phospho-D-glyceroyl phosphate (R01512, EC 2.7.2.3). Catalysed by phosphoglycerate kinase: SPAR_C00680.
3. 3-Phospho-D-glyceroyl phosphate => D-Glyceraldehyde 3-phosphate. D-Glyceraldehyde 3-phosphate + Orthophosphate + NAD+ <=> 3-Phospho-D-glyceroyl phosphate + NADH + H+ (R01061, EC 1.2.1.12). Catalysed by glyceraldehyde 3-phosphate dehydrogenase (phosphorylating): SPAR_G04040, SPAR_G04050, SPAR_J01500, SPAR_J01990.
4. D-Glyceraldehyde 3-phosphate <=> Glycerone phosphate (R01015, EC 5.3.1.1). Catalysed by triosephosphate isomerase (TIM): SPAR_D02670.
5. D-Glyceraldehyde 3-phosphate + Glycerone phosphate => D-Fructose 1,6-bisphosphate. D-Fructose 1,6-bisphosphate <=> Glycerone phosphate + D-Glyceraldehyde 3-phosphate (R01068, EC 4.1.2.13). Catalysed by fructose-bisphosphate aldolase, class II: SPAR_K01510.
6. D-Fructose 1,6-bisphosphate => D-Fructose 6-phosphate. D-Fructose 1,6-bisphosphate + H2O <=> D-Fructose 6-phosphate + Orthophosphate (R00762, EC 3.1.3.11). Catalysed by fructose-1,6-bisphosphatase I: SPAR_L03870.
7. D-Fructose 6-phosphate + D-Glyceraldehyde 3-phosphate <=> D-Erythrose 4-phosphate + D-Xylulose 5-phosphate (R01067, EC 2.2.1.1). Catalysed by transketolase: SPAR_B02170, SPAR_P03290.
8. D-Erythrose 4-phosphate + Glycerone phosphate => Sedoheptulose 1,7-bisphosphate. Sedoheptulose 1,7-bisphosphate <=> Glycerone phosphate + D-Erythrose 4-phosphate (R01829, EC 4.1.2.13). Catalysed by fructose-bisphosphate aldolase, class II: SPAR_K01510.
9. From the product of step 7: D-Erythrose 4-phosphate + D-Fructose 6-phosphate => Sedoheptulose 7-phosphate + D-Glyceraldehyde 3-phosphate. Sedoheptulose 7-phosphate + D-Glyceraldehyde 3-phosphate <=> D-Erythrose 4-phosphate + D-Fructose 6-phosphate (R08575, EC 2.2.1.2). Catalysed by transaldolase: SPAR_G02700, SPAR_L03660.
10. From the product of step 8: Sedoheptulose 1,7-bisphosphate => Sedoheptulose 7-phosphate. Reaction R01845. No gene is listed for this step.
11. Sedoheptulose 7-phosphate + D-Glyceraldehyde 3-phosphate <=> D-Ribose 5-phosphate + D-Xylulose 5-phosphate (R01641, EC 2.2.1.1). Catalysed by transketolase: SPAR_B02170, SPAR_P03290.
12. D-Ribose 5-phosphate <=> D-Ribulose 5-phosphate (R01056, EC 5.3.1.6). Catalysed by ribose 5-phosphate isomerase A: SPAR_O02300.
13. From the product of step 11: D-Xylulose 5-phosphate => D-Ribulose 5-phosphate. D-Ribulose 5-phosphate <=> D-Xylulose 5-phosphate (R01529, EC 5.1.3.1). Catalysed by ribulose-phosphate 3-epimerase: SPAR_J00900.
14. D-Ribulose 5-phosphate => D-Ribulose 1,5-bisphosphate. Reaction R01523. No gene is listed for this step.

C4-dicarboxylic acid cycle, phosphoenolpyruvate carboxykinase type (module M00170, partly present):
1. Phosphoenolpyruvate => Oxaloacetate. Reaction R00345. No gene is listed for this step.
2. Oxaloacetate <=> L-Aspartate. L-Aspartate + 2-Oxoglutarate <=> Oxaloacetate + L-Glutamate (R00355, EC 2.6.1.1). Catalysed by aspartate aminotransferase, cytoplasmic: SPAR_L00840; aspartate aminotransferase, mitochondrial: SPAR_K01070.
3. L-Aspartate <=> Oxaloacetate. Reaction R00355 (SPAR_L00840, SPAR_K01070), as in step 2 of module M00170.
4. Oxaloacetate => Phosphoenolpyruvate. ATP + Oxaloacetate <=> ADP + Phosphoenolpyruvate + CO2 (R00341, EC 4.1.1.49). Catalysed by phosphoenolpyruvate carboxykinase (ATP): SPAR_K03000.

Further reactions:
Oxaloacetate => (S)-Malate. (S)-Malate + NAD+ <=> Oxaloacetate + NADH + H+ (R00342, EC 1.1.1.37). Catalysed by malate dehydrogenase: SPAR_D01580, SPAR_K01270, SPAR_O00300.
Pyruvate <=> L-Alanine. L-Alanine + 2-Oxoglutarate <=> Pyruvate + L-Glutamate (R00258, EC 2.6.1.2). Catalysed by alanine transaminase: SPAR_D03240, SPAR_L01420.
